Organism: Carica papaya
Source: MapMan bin assignment (PLAZA 5.0)

Genes assigned to this bin (3):
- Cpa.g.sc2228.3
- Cpa.g.sc29.92
- Cpa.g.sc3.281

MapMan bin: Protein modification > phosphorylation > TKL protein kinase superfamily > protein kinase (LRR-IV)
Identifier: 18.4.1.4
Parent bin: Protein modification > phosphorylation > TKL protein kinase superfamily
